# Ascorbate and aldarate metabolism - Actinoalloteichus hymeniacidonis
KEGG pathway ahm00053
Organism: Actinoalloteichus hymeniacidonis (Prokaryotes > Bacteria > Actinomycetota > Actinoalloteichus)
Derived from the reference map by orthology, which does not show that the pathway is active here.
Class: Metabolism > Carbohydrate metabolism

Reactions:
  UDP-glucose => UDP-glucuronate. UDP-glucose + H2O + 2 NAD+ <=> UDP-glucuronate + 2 NADH + 2 H+ (R00286, EC 1.1.1.22). Catalysed by UDPglucose 6-dehydrogenase: TL08_19600.
  L-Galactose => L-Galactono-1,4-lactone. L-Galactose + NAD+ <=> L-Galactono-1,4-lactone + NADH + H+ (R07675, EC 1.1.1.122). Catalysed by D-threo-aldose 1-dehydrogenase: TL08_11185.
  D-Glucuronolactone <=> D-Glucarate. D-Glucuronolactone + NAD+ + 2 H2O <=> D-Glucarate + NADH + H+ (R02957, EC 1.2.1.3). Catalysed by aldehyde dehydrogenase (NAD+): TL08_07930, TL08_24300.
  D-Glucarate <=> 5-Dehydro-4-deoxy-D-glucarate. D-Glucarate <=> 5-Dehydro-4-deoxy-D-glucarate + H2O (R02752, EC 4.2.1.40). Catalysed by glucarate dehydratase: TL08_16170, TL08_19735.
  5-Dehydro-4-deoxy-D-glucarate <=> 2,5-Dioxopentanoate. 5-Dehydro-4-deoxy-D-glucarate <=> 2,5-Dioxopentanoate + H2O + CO2 (R02279, EC 4.2.1.41). Catalysed by 5-dehydro-4-deoxyglucarate dehydratase: TL08_19660.
  2,5-Dioxopentanoate <=> 2-Oxoglutarate. 2,5-Dioxopentanoate + NADP+ + H2O <=> 2-Oxoglutarate + NADPH + H+ (R00264, EC 1.2.1.26, 1.2.1.3). Catalysed by aldehyde dehydrogenase (NAD+): TL08_07930, TL08_24300; 2,5-dioxopentanoate dehydrogenase: TL08_19655.
  D-Glucarate <=> 2-Dehydro-3-deoxy-D-glucarate. D-Glucarate <=> 2-Dehydro-3-deoxy-D-glucarate + H2O (R08056, EC 4.2.1.40). Catalysed by glucarate dehydratase: TL08_16170, TL08_19735.
  D-Galactarate <=> 5-Dehydro-4-deoxy-D-glucarate. D-Galactarate <=> 5-Dehydro-4-deoxy-D-glucarate + H2O (R05608, EC 4.2.1.42). Catalysed by L-talarate/galactarate dehydratase: TL08_16165.
